Lipoprotein biosynthesis (N-acyl transfer) in Micromonospora pisi

Class: Protein modification. Proteins placed by automatic annotation (unreviewed entries).

Member: apolipoprotein N-acyltransferase (EC 2.3.1.269). Genes: lnt (BDK92_7615, A0A495JXN3)
  N-terminal S-1,2-diacyl-sn-glyceryl-L-cysteinyl-[lipoprotein] + a glycerophospholipid = N-acyl-S-1,2-diacyl-sn-glyceryl-L-cysteinyl-[lipoprotein] + a 2-acyl-sn-glycero-3-phospholipid + H(+) [RHEA:48228]
